Glycolysis / Gluconeogenesis in Sutterella megalosphaeroides
Subsystem of 2259134.3 (emmamglass/PATHGENN), a genome-scale metabolic model of Sutterella megalosphaeroides. It holds 22 reactions and 23 genes.
The model file names no subsystems; reactions are grouped by the subsystem or pathway that their identifiers have in BiGG, VMH, KEGG or MetaCyc, so a group may be only a fragment of its pathway.
The model names genes by KEGG entries, such as bpar:BN117_4125. These are probably homologs, not this organism's own genes.

- L-Lactate + NAD <-> Pyruvate + NADH + H+ in the cytosol. (S)-Lactate:NAD+ oxidoreductase (EC 1.1.1.27), encoded by bpar:BN117_4125.
- 2 Oxidizedferredoxin + CoA + Pyruvate <-> Acetyl-CoA + 2 Reducedferredoxin + CO2 + H+ in the cytosol. pyruvate synthase (EC 1.2.7.-, 1.2.7.1), encoded by sutt:SUTMEG_02560 or sutt:SUTMEG_02540 or sutt:SUTMEG_02550.
- ATP + CoA + Acetate <-> ADP + Phosphate + Acetyl-CoA in the cytosol. Acetate--Coa Ligase (Adp-Forming) (EC 6.2.1.13), encoded by tgy:X802_06065 or mez:Mtc_1391.
- Pyruvate + TPP + H+ -> CO2 + 2-Hydroxyethyl-ThPP in the cytosol. pyruvate dehydrogenase E1 component alpha subunit (EC 1.2.4.1, 2.2.1.6, 4.1.1.1), encoded by rub:GBA63_11955.
- Ethanol + NAD <-> NADH + H+ + Acetaldehyde in the cytosol. ALCOHOL-DEHYDROG-RXN (EC 1.1.1.1, 1.1.1.71), encoded by bpw:WESB_2104 or abut:Ami103574_05030.
- H2O + NAD + Acetaldehyde <-> NADH + Acetate + 2 H+ in the cytosol. Aldehyde Dehydrogenase, Putative (Aldh) (EC 1.2.1.3, 1.2.1.5), encoded by sutt:SUTMEG_12740.
- TPP + Acetaldehyde -> 2-Hydroxyethyl-ThPP in the cytosol. rxn00544 (EC 4.1.1.1), no gene assigned.
- 3-Phosphoglycerate + ATP <-> 1,3-Bisphospho-D-glycerate + ADP in the cytosol. 3-PGK (EC 2.7.2.3), encoded by sutt:SUTMEG_04440.
- NAD + Phosphate + Glyceraldehyde3-phosphate <-> NADH + H+ + 1,3-Bisphospho-D-glycerate in the cytosol. 3-phosphoglyceraldehyde dehydrogenase (EC 1.2.1.12, 1.2.1.59), encoded by sutt:SUTMEG_04430.
- Protein N-pros-phosphohistidine + ALPHA-D-GLUCOSE <-> Protein histidine + 6-O-phosphonato-alpha-D-glucopyranose in the cytosol. Protein-N(pai)-phosphohistidine:sugar N(pai)-phosphotransferase (EC 2.7.1.69), encoded by rpy:Y013_08670.
- Salicin + Protein N-pros-phosphohistidine <-> Salicin-6P + Protein histidine in the cytosol. Protein-N(pai)-phosphohistidine:sugar N(pai)-phosphotransferase (EC 2.7.1.69), encoded by rpy:Y013_08670.
- Ursin + Protein N-pros-phosphohistidine <-> Arbutin-6P + Protein histidine in the cytosol. Protein-N(pai)-phosphohistidine:sugar N(pai)-phosphotransferase (EC 2.7.1.69), encoded by rpy:Y013_08670.
- 6-O-phosphonato-alpha-D-glucopyranose <-> 6-O-phosphonato-beta-D-fructofuranose in the cytosol. RXN-6182 (EC 5.3.1.9), encoded by sutt:SUTMEG_00470.
- 1,6-di-O-phosphonato-beta-D-fructofuranose + H2O <-> Phosphate + 6-O-phosphonato-beta-D-fructofuranose in the cytosol. D-fructose 1,6-diphosphatase (EC 3.1.3.11), encoded by sutt:SUTMEG_20680.
- 3-Phosphoglycerate <-> 2-Phospho-D-glycerate in the cytosol. 2-Phospho-D-glycerate 2,3-phosphomutase (EC 5.4.2.1, 5.4.2.11, 5.4.2.12), encoded by sutt:SUTMEG_16210.
- 2-Phospho-D-glycerate <-> Phosphoenolpyruvate + H2O in the cytosol. 14-3-2-protein (EC 4.2.1.11), encoded by sutt:SUTMEG_06270.
- Glucose-1-phosphate <-> D-glucose-6-phosphate in the cytosol. Phosphoglucomutase (EC 5.4.2.2, 5.4.2.5), encoded by salx:SALLE_v1c03860 or sutt:SUTMEG_00480.
- D-glucose-6-phosphate <-> beta-D-Glucose 6-phosphate in the cytosol. Glucose-6-Phosphate Isomerase (EC 5.1.3.15, 5.3.1.9), encoded by sutt:SUTMEG_00470 or psuw:WQ53_08320.
- beta-D-Glucose 6-phosphate <-> D-fructose-6-phosphate in the cytosol. Glucose-6-Phosphate Isomerase (EC 5.3.1.9), encoded by sutt:SUTMEG_00470.
- Pyrroloquinoline-quinone + Ethanol -> Acetaldehyde + PQQH2 in the cytosol. Ethanol:Cytochrome C Oxidoreductase (EC 1.1.2.8), encoded by rbh:B4966_08200.
- 1,6-di-O-phosphonato-beta-D-fructofuranose <-> Glycerone-phosphate + Glyceraldehyde3-phosphate in the cytosol. 1,6-Diphosphofructose aldolase (EC 4.1.2.13), encoded by sutt:SUTMEG_20470.
- Glyceraldehyde3-phosphate <-> Glycerone-phosphate in the cytosol. Triosephosphate Isomerase (EC 5.3.1.1), encoded by sutt:SUTMEG_18760.

Genes: bpar:BN117_4125, sutt:SUTMEG_02560, sutt:SUTMEG_02540, sutt:SUTMEG_02550, sutt:SUTMEG_06270, sutt:SUTMEG_00470, psuw:WQ53_08320, bpw:WESB_2104, abut:Ami103574_05030, sutt:SUTMEG_18760, sutt:SUTMEG_04440, rub:GBA63_11955, rpy:Y013_08670, sutt:SUTMEG_04430, sutt:SUTMEG_16210, sutt:SUTMEG_12740, sutt:SUTMEG_20680, salx:SALLE_v1c03860, sutt:SUTMEG_00480, rbh:B4966_08200, sutt:SUTMEG_20470, tgy:X802_06065, mez:Mtc_1391